Tyrosine metabolism - Bacteroides salyersiae
KEGG pathway bsal00350
Organism: Bacteroides salyersiae (Prokaryotes > Bacteria > Bacteroidota > Bacteroides)
The steps and any description are KEGG's general ones. This genome's genes are matched to them by orthology.
Only part of this genome's gene assignments is listed here.
Class: Metabolism > Amino acid metabolism

Reactions:
  L-Tyrosine <=> 3-(4-Hydroxyphenyl)pyruvate. L-Tyrosine + 2-Oxoglutarate <=> 3-(4-Hydroxyphenyl)pyruvate + L-Glutamate (R00734, EC 2.6.1.1, 2.6.1.9). Catalysed by aspartate aminotransferase: K6V25_07115, K6V25_18290; histidinol-phosphate aminotransferase: hisC (K6V25_11550).
  3,4-Dihydroxyphenylethyleneglycol <=> 3,4-Dihydroxymandelaldehyde. 3,4-Dihydroxyphenylethyleneglycol + NAD+ <=> 3,4-Dihydroxymandelaldehyde + NADH + H+ (R04880, EC 1.1.1.1). Catalysed by alcohol dehydrogenase: K6V25_10980.
